Organism: Pisum sativum
Source: MapMan bin assignment (PLAZA 5.0)

Genes assigned to this bin (1):
- Psat5g233280

MapMan bin: Redox homeostasis > tocopherol biosynthesis > phytyl-phosphate kinase (VTE6)
Identifier: 10.6.8
Parent bin: Redox homeostasis > tocopherol biosynthesis
